L-tyrosine biosynthesis in Escherichia coli CFT073

Class: Amino-acid biosynthesis. Proteins placed by automatic annotation (unreviewed entries).

Sub-pathway: (4-hydroxyphenyl)pyruvate from prephenate (NAD(+) route)
Step 1 of 1: prephenate dehydrogenase (EC 1.3.1.12); chorismate mutase (EC 5.4.99.5). Genes: tyrA (c3121, A0A0H2V9K7)
  prephenate + NAD(+) = 3-(4-hydroxyphenyl)pyruvate + CO2 + NADH [RHEA:13869]
  chorismate = prephenate [RHEA:13897]
